Alpha-ribazole biosynthesis in Vibrio nereis

Class: Nucleoside biosynthesis. Proteins placed by automatic annotation (unreviewed entries).

Sub-pathway: alpha-ribazole from 5,6-dimethylbenzimidazole
Step 1 of 2: nicotinate-nucleotide--dimethylbenzimidazole phosphoribosyltransferase (EC 2.4.2.21). Genes: cobT (AKJ17_01580, A0A0M0HV55)
  5,6-dimethylbenzimidazole + nicotinate beta-D-ribonucleotide = alpha-ribazole 5'-phosphate + nicotinate + H(+) [RHEA:11196]
